# FADD
Organism: Homo sapiens

Predicted complexes listed under this subunit:
NTF4, FADD [hu.MAP3]
PAFAH1B2, FADD [hu.MAP]
SDS, NTF4, FADD [hu.MAP3]
FADD, IL37 [hu.MAP, hu.MAP2]
TNFRSF10A, SDS, NTF4, FADD [hu.MAP3]